# Coenzyme metabolism > coenzyme A biosynthesis > dephospho-coenzyme A kinase

Organism: Malus domestica
Source: MapMan bin assignment (PLAZA 5.0)

Genes assigned to this bin (4):
MD03G1282400, MD11G1303900, MD12G1063200, MD14G1128400

Identifier: 7.4.6
Parent bin: Coenzyme metabolism > coenzyme A biosynthesis
